Glycerol degradation via glycerol kinase pathway in Kocuria soli

Class: Polyol metabolism. Proteins placed by automatic annotation (unreviewed entries).

Sub-pathway: sn-glycerol 3-phosphate from glycerol
Step 1 of 1: glycerol kinase (EC 2.7.1.30). Genes: glpK (EDL96_02435, A0A3N3ZSW7)
  glycerol + ATP = sn-glycerol 3-phosphate + ADP + H(+) [RHEA:21644]
